AGORA2 Reyranella massiliensis 521: Arginine and proline metabolism
Organism: Reyranella massiliensis 521
19 reactions and 33 genes.

1. 5-deoxyadenosine nuclosidase (5DOAN)
   5-Deoxyadenosine + H2O => 5-deoxyribose + Adenine  (cytosol)

2. Trans-aconitate methyltransferase (ACONMT), EC 2.1.1.144
   trans-Aconitate + S-Adenosyl-L-methionine => E-3-carboxy-2-pentenedioate 6-methyl ester + S-Adenosyl-L-homocysteine  (cytosol)
   Genes: BN60_RS22795

3. acetylornithine transaminase (ACOTA), EC 2.6.1.11
   N(2)-acetyl-L-ornithine + 2-Oxoglutarate <=> 2-acetamido-5-oxopentanoate + L-glutamate  (cytosol)
   Genes: BN60_RS27545

4. glutamate 5-kinase (GLU5K), EC 2.7.2.11
   ATP + L-glutamate => ADP + L-Glutamate 5-phosphate  (cytosol)
   Genes: BN60_RS20125

5. Glutamate-5-semialdehyde dehydrogenase, reversible (G5SDr), EC 1.2.1.41
   L-Glutamate 5-phosphate + H+ + NADPH <=> L-Glutamate 5-semialdehyde + NADP+ + phosphate  (cytosol)
   Genes: BN60_RS20130

6. ornithine transacetylase (ORNTAC), EC 2.3.1.35
   N(2)-acetyl-L-ornithine + L-glutamate <=> N-acetyl-L-glutamate(2-) + Ornithine  (cytosol)
   Genes: BN60_RS01600

7. acetylglutamate kinase (ACGK), EC 2.7.2.8
   N-acetyl-L-glutamate(2-) + ATP => N-acetyl-L-gamma-glutamyl phosphate(3-) + ADP  (cytosol)
   Genes: BN60_RS24805 or BN60_RS00300

8. ornithine cyclodeaminase (ORNCD), EC 4.3.1.12
   Ornithine => Ammonium + L-proline  (cytosol)
   Genes: BN60_RS26830

9. L-ProlineNADP+ 5-oxidoreductase (P5CRyr), EC 1.5.1.2
   NADP+ + L-proline <=> 1-Pyrroline-5-carboxylate + 2 H+ + NADPH  (cytosol)
   Genes: BN60_RS26635

10. L-ProlineNAD+ 5-Oxidoreductase (PRO1x), EC 1.5.1.2, 1.5.99.8
   NAD+ + L-proline => 1-Pyrroline-5-carboxylate + 2 H+ + NADH  (cytosol)
   Genes: BN60_RS26635

11. Proline Dehydrogenase (PROD2), EC 1.5.-.-, 1.5.99.8
   FAD + L-proline => 1-Pyrroline-5-carboxylate + FADH2 + H+  (cytosol)
   Genes: BN60_RS15865

12. Adenosylmethionine Decarboxylase (ADMDC), EC 4.1.1.50
   S-Adenosyl-L-methionine + H+ => S-Adenosylmethioninamine + CO2  (cytosol)
   Genes: BN60_RS05910

13. allophanate hydrolase (ALPHNH), EC 3.5.1.54
   Allophanate + H2O + 3 H+ => 2 CO2 + 2 Ammonium  (cytosol)
   Genes: BN60_RS16770 and BN60_RS16775

14. L-Erythro-4-Hydroxyglutamate:2-Oxoglutarate Aminotransferase (EHGLAT), EC 2.6.1.1
   2-Oxoglutarate + erythro-4-hydroxy-L-glutamate(1-) => 4-hydroxy-2-oxoglutarate(2-) + L-glutamate  (cytosol)
   Genes: BN60_RS14180 or BN60_RS00955 or BN60_RS02030 or BN60_RS02345 or BN60_RS16405 or BN60_RS08645 or BN60_RS09250 or BN60_RS11100 or BN60_RS19465 or BN60_RS02140 or BN60_RS04950

15. 2-dehydro-3-deoxy-phosphogluconate aldolase (DDPGA), EC 4.1.2.14
   4-hydroxy-2-oxoglutarate(2-) <=> glyoxylate + Pyruvate  (cytosol)
   Genes: BN60_RS09915 and BN60_RS09915

16. 5-Methylthioadenosine Phosphorylase (MTAP), EC 2.4.2.28
   5-Methylthioadenosine + phosphate => 5-Methylthio-5-deoxy-D-ribose 1-phosphate + Adenine  (cytosol)
   Genes: BN60_RS05730

17. 5-Methylthioribose-1-Phosphate Isomerase (MTRI), EC 5.3.1.23
   5-Methylthio-5-deoxy-D-ribose 1-phosphate <=> 5-Methylthio-5-deoxy-D-ribulose 1-phosphate  (cytosol)
   Genes: BN60_RS02270

18. Proline dehydrogenase (trans-4-Hydroxy-L-proline) (PROD3), EC 1.5.99.8
   trans-4-hydroxy-L-proline + FAD <=> L-1-Pyrroline-3-hydroxy-5-carboxylate + FADH2 + H+  (cytosol)
   Genes: BN60_RS15865

19. urease (UREA), EC 3.5.1.5
   H2O + 2 H+ + Urea => CO2 + 2 Ammonium  (cytosol)
   Genes: (BN60_RS19670 and BN60_RS19675 and unknown gene) or (BN60_RS19660 and BN60_RS19680 and BN60_RS19665 and BN60_RS19650)

Genes: BN60_RS24805, BN60_RS00300, BN60_RS22795, BN60_RS27545, BN60_RS05910, BN60_RS16770, BN60_RS16775, BN60_RS09915, BN60_RS14180, BN60_RS00955, BN60_RS02030, BN60_RS02345, BN60_RS16405, BN60_RS08645, BN60_RS09250, BN60_RS11100, BN60_RS19465, BN60_RS02140, BN60_RS04950, BN60_RS20130, BN60_RS20125, BN60_RS05730, BN60_RS02270, BN60_RS26830, BN60_RS01600, BN60_RS26635, BN60_RS15865, BN60_RS19670, BN60_RS19675, BN60_RS19660, BN60_RS19680, BN60_RS19665, BN60_RS19650